Gut microbiome atlas model msp_1209: Chloroalkane and chloroalkene degradation
Organism: unclassified Alistipes (metagenomic species pangenome msp_1209)
3 reactions.
The model file names no subsystems; reactions are grouped by the subsystem or pathway that their identifiers have in BiGG, VMH, KEGG or MetaCyc, so a group may be only a fragment of its pathway.

1. rxn03552, EC 1.2.1.3
   H2O + 3-Chloroallyl aldehyde => 3 H+ + trans-3-Chloroacrylic acid  (cytosol)

2. Chloroacetaldehyde:NAD+ oxidoreductase (rxn03598), EC 1.2.1.3
   H2O + NAD + 2-Chloroethanal => NADH + 2 H+ + Chloroacetic acid  (cytosol)

3. rxn06890, EC 1.2.1.3
   H2O + cis-3-Chloroallyl aldehyde => 3 H+ + cis-3-Chloroacrylic acid  (cytosol)